Cysteine and methionine metabolism - Drosophila willistoni
KEGG pathway dwi00270
Organism: Drosophila willistoni (Eukaryotes > Animals > Insects > Diptera)
Genes are placed on KEGG's reference pathway by orthology. The organism may not use every step.
Class: Metabolism > Amino acid metabolism

Cysteine and methionine are sulfur-containing amino acids. Cysteine is synthesized from serine through different pathways in different organism groups. In bacteria and plants, cysteine is converted from serine (via acetylserine) by transfer of hydrogen sulfide. In animals, methionine-derived homocysteine is used as sulfur source and its condensation product with serine (cystathionine) is converted to cysteine. Cysteine is metabolized to pyruvate in multiple routes. Methionine is an essential amino acid, which animals cannot synthesize. In bacteria and plants, methionine is synthesized from aspartate. S-Adenosylmethionine (SAM), synthesized from methionine and ATP, is a methyl group donor in many important transfer reactions including DNA methylation for regulation of gene expression. SAM may also be used to regenerate methionine in the methionine salvage pathway.

Methionine salvage pathway (module M00034, complete in this genome):
(1) L-Methionine => S-Adenosyl-L-methionine. Orthophosphate + Diphosphate + S-Adenosyl-L-methionine <=> ATP + L-Methionine + H2O (R00177, EC 2.5.1.6). Catalysed by S-adenosylmethionine synthetase: Sam-S (6644388).
(2) S-Adenosyl-L-methionine => S-Adenosylmethioninamine. S-Adenosyl-L-methionine + H+ <=> S-Adenosylmethioninamine + CO2 (R00178, EC 4.1.1.50). Catalysed by S-adenosylmethionine decarboxylase: SamDC (111519568).
(3) S-Adenosylmethioninamine => 5'-Methylthioadenosine. S-Adenosylmethioninamine + Putrescine <=> 5'-Methylthioadenosine + Spermidine (R01920, EC 2.5.1.16). Catalysed by spermidine synthase: SpdS (6647930).
(4) 5'-Methylthioadenosine => 5-Methylthio-D-ribose. Reaction R01401. No gene is listed for this step.
(5) 5-Methylthio-D-ribose => S-Methyl-5-thio-D-ribose 1-phosphate. Reaction R04143. No gene is listed for this step.
- Alternative to steps 4-5: 5'-Methylthioadenosine => S-Methyl-5-thio-D-ribose 1-phosphate. 5'-Methylthioadenosine + Orthophosphate <=> Adenine + S-Methyl-5-thio-D-ribose 1-phosphate (R01402, EC 2.4.2.28). Catalysed by 5'-methylthioadenosine phosphorylase: 6650845, 6653063.
(6) S-Methyl-5-thio-D-ribose 1-phosphate <=> S-Methyl-5-thio-D-ribulose 1-phosphate (R04420, EC 5.3.1.23). Catalysed by methylthioribose-1-phosphate isomerase: 6649831.
(7) S-Methyl-5-thio-D-ribulose 1-phosphate => 2,3-Diketo-5-methylthiopentyl-1-phosphate. S-Methyl-5-thio-D-ribulose 1-phosphate <=> 2,3-Diketo-5-methylthiopentyl-1-phosphate + H2O (R07392, EC 4.2.1.109). Catalysed by methylthioribulose-1-phosphate dehydratase: 6649120.
(8) 2,3-Diketo-5-methylthiopentyl-1-phosphate => 2-Hydroxy-3-keto-5-methylthiopentenyl-1-phosphate. Reaction R07393. No gene is listed for this step.
(9) 2-Hydroxy-3-keto-5-methylthiopentenyl-1-phosphate => 1,2-Dihydroxy-5-(methylthio)pent-1-en-3-one. Reaction R07394. No gene is listed for this step.
- Alternative to steps 8-9: 2,3-Diketo-5-methylthiopentyl-1-phosphate => 1,2-Dihydroxy-5-(methylthio)pent-1-en-3-one. 2,3-Diketo-5-methylthiopentyl-1-phosphate + H2O <=> 1,2-Dihydroxy-5-(methylthio)pent-1-en-3-one + Orthophosphate (R07395, EC 3.1.3.77). Catalysed by enolase-phosphatase E1: Enoph (6650709).
(10) 1,2-Dihydroxy-5-(methylthio)pent-1-en-3-one => 4-Methylthio-2-oxobutanoic acid. 1,2-Dihydroxy-5-(methylthio)pent-1-en-3-one + Oxygen <=> 4-Methylthio-2-oxobutanoic acid + Formate (R07364, EC 1.13.11.54). Catalysed by 1,2-dihydroxy-3-keto-5-methylthiopentene dioxygenase: Adi1 (6639147).
(11) 4-Methylthio-2-oxobutanoic acid => L-Methionine. 4-Methylthio-2-oxobutanoic acid + L-Glutamate <=> L-Methionine + 2-Oxoglutarate (R07396, EC 2.6.1.5). Catalysed by tyrosine aminotransferase: Tat (6641189).

Methionine degradation (module M00035, complete in this genome):
(1) L-Methionine => S-Adenosyl-L-methionine. Reaction R00177 (Sam-S), as in step 1 of module M00034.
(2) S-Adenosyl-L-methionine => S-Adenosyl-L-homocysteine. Reaction R04858. No gene is listed for this step.
(3) S-Adenosyl-L-homocysteine => L-Homocysteine. S-Adenosyl-L-homocysteine + H2O <=> Adenosine + L-Homocysteine (R00192, EC 3.13.2.1). Catalysed by adenosylhomocysteinase: Ahcy (6641149), AhcyL1 (6645000), AhcyL2 (6651622).
(4) L-Serine + L-Homocysteine => L-Cystathionine. L-Serine + L-Homocysteine <=> L-Cystathionine + H2O (R01290, EC 4.2.1.22). Catalysed by cystathionine beta-synthase: 6648424.

Further reactions:
- L-Cystathionine => L-Homocysteine. L-Cystathionine + H2O <=> L-Homocysteine + Ammonia + Pyruvate (R01286, EC 4.4.1.13). Catalysed by kynurenine---oxoglutarate transaminase / cysteine-S-conjugate beta-lyase / glutamine---phenylpyruvate transaminase: Kyat (6650503).
- L-Cystathionine <=> L-Cysteine. L-Cystathionine + H2O <=> L-Cysteine + Ammonia + 2-Oxobutanoate (R01001, EC 4.4.1.1). Catalysed by cystathionine gamma-lyase: Cth (6639663), 6645244.
- S-Adenosyl-L-methionine => S-Adenosyl-L-homocysteine. S-Adenosyl-L-methionine + Glycine <=> S-Adenosyl-L-homocysteine + Sarcosine (R00367, EC 2.1.1.20). Catalysed by glycine N-methyltransferase: 6651484.
- S-Adenosylmethioninamine => 5'-Methylthioadenosine. S-Adenosylmethioninamine + Spermidine <=> 5'-Methylthioadenosine + Spermine (R02869, EC 2.5.1.22). Catalysed by spermine synthase: Sms (6645203).
- 1,2-Dihydroxy-5-(methylthio)pent-1-en-3-one => 3-(Methylthio)propanoate. 1,2-Dihydroxy-5-(methylthio)pent-1-en-3-one + Oxygen <=> 3-(Methylthio)propanoate + Formate + CO (R07363, EC 1.13.11.53). Catalysed by 1,2-dihydroxy-3-keto-5-methylthiopentene dioxygenase: Adi1.
- L-Homocysteine => L-Methionine. S-Methyl-L-methionine + L-Homocysteine <=> 2 L-Methionine (R11063, EC 2.1.1.10). Catalysed by homocysteine S-methyltransferase: 6644153, 6644154.
- 2-Oxobutanoate <=> (S)-2-Aminobutanoate. (S)-2-Aminobutanoate + 2-Oxoglutarate <=> 2-Oxobutanoate + L-Glutamate (R10991, EC 2.6.1.42). Catalysed by branched-chain amino acid aminotransferase: Bcat (6648340).
- (S)-2-Aminobutanoate => gamma-L-Glutamyl-L-2-aminobutyrate. ATP + L-Glutamate + (S)-2-Aminobutanoate <=> ADP + Orthophosphate + gamma-L-Glutamyl-L-2-aminobutyrate (R10993, EC 6.3.2.2). Catalysed by glutamate---cysteine ligase catalytic subunit: Gclc (6648338); glutamate---cysteine ligase regulatory subunit: Gclm (6648099).
- gamma-L-Glutamyl-L-2-aminobutyrate => Ophthalmate. ATP + gamma-L-Glutamyl-L-2-aminobutyrate + Glycine <=> ADP + Orthophosphate + Ophthalmate (R10994, EC 6.3.2.3). Catalysed by glutathione synthase: 6644738.
- 2-Oxobutanoate <=> (S)-2-Aminobutanoate. L-Alanine + 2-Oxobutanoate <=> Pyruvate + (S)-2-Aminobutanoate (R10992, EC 2.6.1.44). Catalysed by alanine-glyoxylate transaminase / (R)-3-amino-2-methylpropionate-pyruvate transaminase: 6645706.
- L-Cysteine <=> Pyruvate. L-Cysteine + H2O <=> Hydrogen sulfide + Pyruvate + Ammonia (R00782, EC 4.4.1.1, 4.4.1.13). Catalysed by kynurenine---oxoglutarate transaminase / cysteine-S-conjugate beta-lyase / glutamine---phenylpyruvate transaminase: Kyat; cystathionine gamma-lyase: Cth, 6645244.
- L-Cysteine => 3-Sulfino-L-alanine. L-Cysteine + Oxygen <=> 3-Sulfino-L-alanine (R00893, EC 1.13.11.20). Catalysed by cysteine dioxygenase: 6640453.
- 3-Sulfino-L-alanine => 3-Sulfinylpyruvate. 3-Sulfino-L-alanine + 2-Oxoglutarate <=> 3-Sulfinylpyruvate + L-Glutamate (R02619, EC 2.6.1.1). Catalysed by aspartate aminotransferase, cytoplasmic: Got1 (6640495); aspartate aminotransferase, mitochondrial: Got2 (6643775).
- Mercaptopyruvate => 3-Mercaptolactate. 3-Mercaptolactate + NAD+ <=> Mercaptopyruvate + NADH + H+ (R03104, EC 1.1.1.27). Catalysed by L-lactate dehydrogenase: 6638782, 6640743.
- L-Cysteine <=> Mercaptopyruvate. L-Cysteine + 2-Oxoglutarate <=> Mercaptopyruvate + Glutamate (R00896, EC 2.6.1.1). Catalysed by aspartate aminotransferase, cytoplasmic: Got1; aspartate aminotransferase, mitochondrial: Got2.
- L-Cysteate <=> 3-Sulfopyruvate. L-Cysteate + 2-Oxoglutarate <=> 3-Sulfopyruvate + L-Glutamate (R02433, EC 2.6.1.1). Catalysed by aspartate aminotransferase, cytoplasmic: Got1; aspartate aminotransferase, mitochondrial: Got2.
- L-Cystine => Thiocysteine. L-Cystine + H2O <=> Pyruvate + Ammonia + Thiocysteine (R02408, EC 4.4.1.1, 4.4.1.13). Catalysed by kynurenine---oxoglutarate transaminase / cysteine-S-conjugate beta-lyase / glutamine---phenylpyruvate transaminase: Kyat; cystathionine gamma-lyase: Cth, 6645244.
- O-Phospho-L-serine <=> 3-Phosphonooxypyruvate. O-Phospho-L-serine + 2-Oxoglutarate <=> 3-Phosphonooxypyruvate + L-Glutamate (R04173, EC 2.6.1.52). Catalysed by phosphoserine aminotransferase: 6649600.
- 3-Phosphonooxypyruvate <=> 3-Phospho-D-glycerate. 3-Phospho-D-glycerate + NAD+ <=> 3-Phosphonooxypyruvate + NADH + H+ (R01513, EC 1.1.1.95). Catalysed by D-3-phosphoglycerate dehydrogenase / 2-oxoglutarate reductase: 6641959.
- (2R)-3-Sulfolactate <=> 3-Sulfopyruvate. (2R)-3-Sulfolactate + NAD+ <=> 3-Sulfopyruvate + NADH + H+ (R07136, EC 1.1.1.37). Catalysed by malate dehydrogenase: Mdh1 (6653335); malate dehydrogenase: 6641355, 6643426, 6643427, 6643428, Mdh2 (6649706).

Compounds on the reference map, across all species:
S-Adenosyl-L-methionine; S-Adenosyl-L-homocysteine; Pyruvate; L-Alanine; L-Aspartate; Glutathione; Sulfate; L-Serine; L-Methionine; Sulfite; L-Cysteine; 2-Oxobutanoate; L-Homocysteine; 5'-Methylthioadenosine; 3-Phospho-D-glycerate; L-Homoserine; Hydrogen sulfide; Methanethiol; L-Aspartate 4-semialdehyde; L-Cystine; L-Cysteate; 3-Sulfino-L-alanine; D-Cysteine; Mercaptopyruvate; O-Acetyl-L-serine; O-Phospho-L-serine; O-Acetyl-L-homoserine; O-Succinyl-L-homoserine; S-Adenosylmethioninamine; 4-Methylthio-2-oxobutanoic acid; 1-Aminocyclopropane-1-carboxylate; L-Homocystine; Thiocysteine; Dehydroalanine; L-Cystathionine; (S)-2-Aminobutanoate; L-Methionine S-oxide; 4-Phospho-L-aspartate; 5-Methylthio-D-ribose; N-Formylmethionine; 3-Phosphonooxypyruvate; S-Inosyl-L-homocysteine; S-Ribosyl-L-homocysteine; S-Methyl-5-thio-D-ribose 1-phosphate; S-Methyl-5-thio-D-ribulose 1-phosphate; Nicotianamine; Aminoacyl-L-methionine; S-Glutathionyl-L-cysteine; 3-Sulfinylpyruvate; 3-Sulfopyruvate; 3-Mercaptolactate; S-Sulfo-L-cysteine; Ethylene; 3-(Methylthio)propanoate; Sulfur dioxide; 1-Deoxy-D-xylulose 5-phosphate; HSO3-; (S)-3-Sulfolactate; (2R)-3-Sulfolactate; 1,2-Dihydroxy-5-(methylthio)pent-1-en-3-one; 2,3-Diketo-5-methylthiopentyl-1-phosphate; 2-Hydroxy-3-keto-5-methylthiopentenyl-1-phosphate; N-Acyl-L-homoserine lactone; 5'-S-Methyl-5'-thioinosine; gamma-L-Glutamyl-L-2-aminobutyrate; Ophthalmate; S-Methyl-1-thio-D-xylulose 5-phosphate

Modules complete in this genome:
- Methionine degradation (M00035)
- Methionine salvage pathway (M00034)
- Cysteine biosynthesis, homocysteine + serine => cysteine (M00338)

Related pathways:
- Glycolysis / Gluconeogenesis; Alanine, aspartate and glutamate metabolism; Glycine, serine and threonine metabolism; Valine, leucine and isoleucine biosynthesis; Taurine and hypotaurine metabolism; Glutathione metabolism; Pyruvate metabolism; Propanoate metabolism; Pantothenate and CoA biosynthesis; Terpenoid backbone biosynthesis; Sulfur metabolism
